A KEGG organism pathway
Organism: Granulibacter bethesdensis NIH3.1 (Prokaryotes > Bacteria > Alphaproteobacteria > Granulibacter)
The steps and any description are KEGG's general ones. This genome's genes are matched to them by orthology.

## Reaction sequence 1 (genes listed for only part of it)
(1) D-Glyceraldehyde 3-phosphate + Pyruvate <=> 1-Deoxy-D-xylulose 5-phosphate. Pyruvate + D-Glyceraldehyde 3-phosphate <=> 1-Deoxy-D-xylulose 5-phosphate + CO2 (R05636, EC 2.2.1.7). Catalysed by 1-deoxy-D-xylulose-5-phosphate synthase: GbCGDNIH3_0221, GbCGDNIH3_2404.
(2) 1-Deoxy-D-xylulose 5-phosphate => 2-C-Methyl-D-erythritol 4-phosphate. 2-C-Methyl-D-erythritol 4-phosphate + NADP+ <=> 1-Deoxy-D-xylulose 5-phosphate + NADPH + H+ (R05688, EC 1.1.1.267). Catalysed by 1-deoxy-D-xylulose-5-phosphate reductoisomerase: GbCGDNIH3_0938.
(3) 2-C-Methyl-D-erythritol 4-phosphate => 4-(Cytidine 5'-diphospho)-2-C-methyl-D-erythritol. 2-C-Methyl-D-erythritol 4-phosphate + CTP <=> 4-(Cytidine 5'-diphospho)-2-C-methyl-D-erythritol + Diphosphate (R05633, EC 2.7.7.60). Catalysed by 2-C-methyl-D-erythritol 4-phosphate cytidylyltransferase / 2-C-methyl-D-erythritol 2,4-cyclodiphosphate synthase: GbCGDNIH3_1019.
(4) 4-(Cytidine 5'-diphospho)-2-C-methyl-D-erythritol => 2-Phospho-4-(cytidine 5'-diphospho)-2-C-methyl-D-erythritol. 4-(Cytidine 5'-diphospho)-2-C-methyl-D-erythritol + ATP <=> 2-Phospho-4-(cytidine 5'-diphospho)-2-C-methyl-D-erythritol + ADP (R05634, EC 2.7.1.148). Catalysed by 4-diphosphocytidyl-2-C-methyl-D-erythritol kinase: GbCGDNIH3_1848.
(5) 2-Phospho-4-(cytidine 5'-diphospho)-2-C-methyl-D-erythritol => 2-C-Methyl-D-erythritol 2,4-cyclodiphosphate. 2-Phospho-4-(cytidine 5'-diphospho)-2-C-methyl-D-erythritol <=> 2-C-Methyl-D-erythritol 2,4-cyclodiphosphate + CMP (R05637, EC 4.6.1.12). Catalysed by 2-C-methyl-D-erythritol 4-phosphate cytidylyltransferase / 2-C-methyl-D-erythritol 2,4-cyclodiphosphate synthase: GbCGDNIH3_1019.
(6) 2-C-Methyl-D-erythritol 2,4-cyclodiphosphate => 1-Hydroxy-2-methyl-2-butenyl 4-diphosphate. 2-C-Methyl-D-erythritol 2,4-cyclodiphosphate + 2 Reduced ferredoxin <=> 1-Hydroxy-2-methyl-2-butenyl 4-diphosphate + H2O + 2 Oxidized ferredoxin (R08689, EC 1.17.7.1). Catalysed by (E)-4-hydroxy-3-methylbut-2-enyl-diphosphate synthase: GbCGDNIH3_0604. Alternatively: 1-Hydroxy-2-methyl-2-butenyl 4-diphosphate + H2O + Oxidized flavodoxin <=> 2-C-Methyl-D-erythritol 2,4-cyclodiphosphate + Reduced flavodoxin (R10859, EC 1.17.7.3). Catalysed by (E)-4-hydroxy-3-methylbut-2-enyl-diphosphate synthase: GbCGDNIH3_0604.
(7) 1-Hydroxy-2-methyl-2-butenyl 4-diphosphate => Isopentenyl diphosphate. 1-Hydroxy-2-methyl-2-butenyl 4-diphosphate + 2 Reduced ferredoxin + 2 H+ <=> Isopentenyl diphosphate + 2 Oxidized ferredoxin + H2O (R05884, EC 1.17.7.4). Catalysed by 4-hydroxy-3-methylbut-2-en-1-yl diphosphate reductase: GbCGDNIH3_1875.
(8) Isopentenyl diphosphate <=> Dimethylallyl diphosphate. Reaction R01123. No gene is listed for this step.

## Reaction sequence 2 (genes listed for only part of it)
(1) Dimethylallyl diphosphate + Isopentenyl diphosphate => Geranyl diphosphate. Dimethylallyl diphosphate + Isopentenyl diphosphate <=> Diphosphate + Geranyl diphosphate (R01658, EC 2.5.1.1). Catalysed by farnesyl diphosphate synthase: GbCGDNIH3_0220.
(2) Geranyl diphosphate + Isopentenyl diphosphate => trans,trans-Farnesyl diphosphate. Geranyl diphosphate + Isopentenyl diphosphate <=> Diphosphate + trans,trans-Farnesyl diphosphate (R02003, EC 2.5.1.10). Catalysed by farnesyl diphosphate synthase: GbCGDNIH3_0220.
(3) trans,trans-Farnesyl diphosphate + Isopentenyl diphosphate => Geranylgeranyl diphosphate. Reaction R02061. No gene is listed for this step.

## Further reactions
* Acetyl-CoA <=> Acetoacetyl-CoA. 2 Acetyl-CoA <=> CoA + Acetoacetyl-CoA (R00238, EC 2.3.1.9). Catalysed by acetyl-CoA C-acetyltransferase: GbCGDNIH3_0447.
* 1-Hydroxy-2-methyl-2-butenyl 4-diphosphate => Dimethylallyl diphosphate. Dimethylallyl diphosphate + 2 Oxidized ferredoxin + H2O <=> 1-Hydroxy-2-methyl-2-butenyl 4-diphosphate + 2 Reduced ferredoxin + 2 H+ (R08210, EC 1.17.7.4). Catalysed by 4-hydroxy-3-methylbut-2-en-1-yl diphosphate reductase: GbCGDNIH3_1875.
* trans,trans-Farnesyl diphosphate => di-trans,poly-cis-Undecaprenyl diphosphate. trans,trans-Farnesyl diphosphate + 8 Isopentenyl diphosphate <=> di-trans,poly-cis-Undecaprenyl diphosphate + 8 Diphosphate (R06447, EC 2.5.1.31). Catalysed by undecaprenyl diphosphate synthase: GbCGDNIH3_0936.
* trans,trans-Farnesyl diphosphate => all-trans-Octaprenyl diphosphate. trans,trans-Farnesyl diphosphate + 5 Isopentenyl diphosphate <=> all-trans-Octaprenyl diphosphate + 5 Diphosphate (R09248, EC 2.5.1.90). Catalysed by octaprenyl-diphosphate synthase: GbCGDNIH3_0891.

The pathway described above: Terpenoid backbone biosynthesis - Granulibacter bethesdensis NIH3.1
KEGG pathway gbc00900
Class: Metabolism > Metabolism of terpenoids and polyketides
